Pathway: Taurine and hypotaurine metabolism - Thalassobellus suaedae
KEGG pathway tsx00430
Organism: Thalassobellus suaedae (Prokaryotes > Bacteria > Bacteroidota > Thalassobellus)
Genes are placed on KEGG's reference pathway by orthology. The organism may not use every step.
Only part of this genome's gene assignments is listed here.
Class: Metabolism > Metabolism of other amino acids

Phosphate acetyltransferase-acetate kinase pathway, acetyl-CoA => acetate (module M00579, complete in this genome)
1) Acetyl-CoA <=> Acetyl phosphate. Acetyl-CoA + Orthophosphate <=> CoA + Acetyl phosphate (R00230, EC 2.3.1.8). Catalysed by phosphate acetyltransferase: pta (RHP49_04800).
2) Acetyl phosphate <=> Acetate. ATP + Acetate <=> ADP + Acetyl phosphate (R00315, EC 2.7.2.1). Catalysed by acetate kinase: RHP49_04805.

Further reactions
L-Alanine <=> Pyruvate. L-Alanine + NAD+ + H2O <=> Pyruvate + Ammonia + NADH + H+ (R00396, EC 1.4.1.1). Catalysed by alanine dehydrogenase: ald (RHP49_05395), RHP49_15315.

Modules complete in this genome
Phosphate acetyltransferase-acetate kinase pathway, acetyl-CoA => acetate (M00579)
